AMP biosynthesis via salvage pathway in Capnocytophaga cynodegmi

Class: Purine metabolism. Proteins placed by automatic annotation (unreviewed entries).

Sub-pathway: AMP from ADP
Step 1 of 1: adenylate kinase (EC 2.7.4.3). Genes: adk (CCYN2B_140061, A0A0B7H3M4)
  AMP + ATP = 2 ADP [RHEA:12973]

Sub-pathway: AMP from adenine
Step 1 of 1: adenine phosphoribosyltransferase (EC 2.4.2.7). Genes: apt (CCYN2B_10029, A0A0B7H1C7)
  AMP + diphosphate = 5-phospho-alpha-D-ribose 1-diphosphate + adenine [RHEA:16609]
